EMBL GEMs Streptomonospora alba YIM 90003: Vitamins and Cofactor Biosynthesis
Organism: Streptomonospora alba YIM 90003
3 reactions and 3 genes.
The model file names no subsystems; reactions are grouped by the subsystem or pathway that their identifiers have in BiGG, VMH, KEGG or MetaCyc, so a group may be only a fragment of its pathway.

- CoA + H2O → 2 H+ + Pantetheine 4'-phosphate + Adenosine 3',5'-bisphosphate in the cytosol. Acyl Carrier Protein Synthase (EC 3.6.1.-), encoded by WP_084723084.1.
- 2-C-methyl-D-erythritol 2,4-cyclodiphosphate + H+ + Ferredoxin (reduced form 4:2) → 1-hydroxy-2-methyl-2-(E)-butenyl 4-diphosphate + H2O + Ferredoxin (oxidized form 4:2) in the cytosol. 2C-methyl-D-erythritol 2,4 cyclodiphosphate dehydratase, encoded by WP_040273977.1.
- D-4'-Phosphopantothenate + CTP + L-Cysteine → N-((R)-4-Phosphopantothenoyl)-L-cysteine + CDP + H+ + Phosphate in the cytosol. Phosphopantothenate-cysteine ligase (EC 6.3.2.5), encoded by WP_084723141.1.

Genes: WP_084723084.1, WP_040273977.1, WP_084723141.1